Organism: Equus caballus

Ligands in cell-cell communication lists:
1. TNFSF12: listed by ConnectomeDB2025; inferred from the human pair; PMID 11728344, 12529173

Receptor: TNFRSF12A